Multi-process regulation > SnRK1-kinase regulatory system > SnRK1 protein kinase complex > regulatory subunit gamma
Brassica napus, MapMan bin assignment (PLAZA 5.0)

Identifier: 27.3.1.3
Parent bin: Multi-process regulation > SnRK1-kinase regulatory system > SnRK1 protein kinase complex

Genes assigned to this bin (8):
A01p25670, C08p23570, C02p26950, C06p43610, A06p19130, A07p36250, A02p16170, C01p32240
